One subsystem of EMBL GEMs Algoriphagus marinus am2, a genome-scale metabolic model of Algoriphagus marinus am2: 25 reactions and 23 genes.
The model file names no subsystems; reactions are grouped by the subsystem or pathway that their identifiers have in BiGG, VMH, KEGG or MetaCyc, so a group may be only a fragment of its pathway.

- N2-Acetyl-L-ornithine + H2O → Acetate + Ornithine in the cytosol. Acetylornithine deacetylase (EC 3.5.1.16), encoded by WP_075349164.1.
- Carbamoyl phosphate + Ornithine ⇌ L-Citrulline + H+ + Phosphate in the cytosol. Ornithine carbamoyltransferase (EC 2.1.3.3), encoded by WP_075351293.1.
- L-Aspartate + ATP + L-Citrulline → AMP + N(omega)-(L-Arginino)succinate + H+ + Diphosphate in the cytosol. Argininosuccinate synthase (EC 6.3.4.5), encoded by WP_075351290.1 or WP_075351296.1.
- N(omega)-(L-Arginino)succinate ⇌ L-Arginine + Fumarate in the cytosol. Argininosuccinate lyase (EC 4.3.2.1), encoded by WP_075351296.1.
- L-Arginine + H+ → Agmatine + CO2 in the cytosol. Arginine decarboxylase (EC 4.1.1.19), encoded by WP_075351249.1 or WP_075352295.1.
- Ornithine → Ammonium + L-Proline in the cytosol. Ornithine cyclodeaminase (EC 4.3.1.12), encoded by WP_075349165.1.
- FAD + L-Proline → 1-Pyrroline-5-carboxylate + FADH2 + H+ in the cytosol. Proline dehydrogenase (EC 1.5.99.8), encoded by WP_075351500.1.
- 1-Pyrroline-5-carboxylate + 2 H2O + NAD+ → L-Glutamate + H+ + NADH in the cytosol. 1-pyrroline-5-carboxylate dehydrogenase (EC 1.5.1.12), encoded by WP_075349136.1 or WP_075349813.1 or WP_075351500.1.
- Acetyl-CoA + L-Glutamate → N-Acetyl-L-glutamate + CoA + H+ in the cytosol. N-acetylglutamate synthase (EC 2.3.1.1), no gene assigned.
- N-Acetyl-L-glutamate + ATP → N-Acetyl-L-glutamyl 5-phosphate + ADP in the cytosol. Acetylglutamate kinase (EC 2.7.2.8), encoded by WP_075351294.1.
- N-Acetyl-L-glutamate 5-semialdehyde + NADP+ + Phosphate ⇌ N-Acetyl-L-glutamyl 5-phosphate + H+ + NADPH in the cytosol. N-acetyl-g-glutamyl-phosphate reductase (EC 1.2.1.38), encoded by WP_075351291.1.
- N2-Acetyl-L-ornithine + 2-Oxoglutarate ⇌ N-Acetyl-L-glutamate 5-semialdehyde + L-Glutamate in the cytosol. Acetylornithine transaminase (EC 2.6.1.11), encoded by WP_075351191.1 or WP_075351292.1.
- N-Acetyl-L-glutamate 5-semialdehyde + H2O → Acetate + L-Glutamate 5-semialdehyde in the cytosol. N-acetylornithine deacetylase, encoded by WP_075349164.1.
- L-Glutamate 5-semialdehyde → 1-Pyrroline-5-carboxylate + H+ + H2O in the cytosol. L-glutamate 5-semialdehyde dehydratase (spontaneous), spontaneous (no gene).
- 1-Pyrroline-5-carboxylate + 2 H+ + NADPH → NADP+ + L-Proline in the cytosol. Pyrroline-5-carboxylate reductase (EC 1.5.1.2), encoded by WP_075352288.1.
- ATP + L-Glutamate → ADP + L-Glutamate 5-phosphate in the cytosol. Glutamate 5-kinase (EC 2.7.2.11), encoded by WP_075350405.1.
- L-Glutamate 5-phosphate + H+ + NADPH → L-Glutamate 5-semialdehyde + NADP+ + Phosphate in the cytosol. Glutamate-5-semialdehyde dehydrogenase (EC 1.2.1.41), encoded by WP_075350406.1.
- L-Glutamate 5-phosphate + H+ + NADH → L-Glutamate 5-semialdehyde + NAD+ + Phosphate in the cytosol. Glutamate 5 semialdehyde dehydrogenase (EC 1.2.1.41), encoded by WP_075350406.1.
- 2-Oxoglutarate + Ornithine → L-Glutamate + L-Glutamate 5-semialdehyde in the cytosol. Ornithine transaminase (EC 2.6.1.13), encoded by WP_075351191.1 or WP_075351292.1.
- 2 ATP + L-Glutamine + H2O + Bicarbonate → 2 ADP + Carbamoyl phosphate + L-Glutamate + 2 H+ + Phosphate in the cytosol. Carbamoyl-phosphate synthase (glutamine-hydrolysing) (EC 6.3.5.5), encoded by WP_075349122.1 or WP_075349348.1 or (WP_075349122.1 and WP_075349348.1).
- 2-Oxoglutarate + Putrescine → 4-Aminobutanal + L-Glutamate in the cytosol. Putrescine Transaminase (EC 2.6.1.82), encoded by WP_075351191.1 or WP_075351252.1.
- 4-Aminobutanal + H2O + NAD+ → 4-Aminobutanoate + 2 H+ + NADH in the cytosol. Aminobutyraldehyde dehydrogenase (EC 1.2.1.3), encoded by WP_075349424.1.
- 4-Aminobutanoate + 2-Oxoglutarate → L-Glutamate + Succinic semialdehyde in the cytosol. 4-aminobutyrate transaminase (EC 2.6.1.19), encoded by WP_075351252.1.
- H2O + NAD+ + Succinic semialdehyde → 2 H+ + NADH + Succinate in the cytosol. Succinate-semialdehyde dehydrogenase (NAD) (EC 1.2.1.24), encoded by WP_075351247.1.
- H2O + NADP+ + Succinic semialdehyde → 2 H+ + NADPH + Succinate in the cytosol. Succinate-semialdehyde dehydrogenase (NADP) (EC 1.2.1.79), encoded by WP_075349892.1 or WP_075351247.1.

Genes: WP_075351252.1, WP_075349424.1, WP_075351294.1, WP_075349164.1, WP_075351191.1, WP_075351292.1, WP_075351291.1, WP_075351249.1, WP_075352295.1, WP_075351296.1, WP_075351290.1, WP_075349122.1, WP_075349348.1, WP_075350406.1, WP_075350405.1, WP_075351293.1, WP_075349165.1, WP_075349136.1, WP_075349813.1, WP_075351500.1, WP_075352288.1, WP_075351247.1, WP_075349892.1

Subsystem: Arginine and proline metabolism